L-histidine biosynthesis in Lachancea lanzarotensis

Class: Amino-acid biosynthesis. Proteins placed by automatic annotation (unreviewed entries).

Sub-pathway: L-histidine from 5-phospho-alpha-D-ribose 1-diphosphate
Step 1 of 9: ATP phosphoribosyltransferase (EC 2.4.2.17). Genes: LALA0_S08e02938g (A0A0C7MU88)
  1-(5-phospho-beta-D-ribosyl)-ATP + diphosphate = 5-phospho-alpha-D-ribose 1-diphosphate + ATP [RHEA:18473]
Step 3 of 9: phosphoribosyl-AMP cyclohydrolase (EC 3.5.4.19); phosphoribosyl-ATP diphosphatase (EC 3.6.1.31); histidinol dehydrogenase (EC 1.1.1.23). Genes: LALA0_S11e01178g (A0A0C7NF19)
  1-(5-phospho-beta-D-ribosyl)-5'-AMP + H2O = 1-(5-phospho-beta-D-ribosyl)-5-[(5-phospho-beta-D-ribosylamino)methylideneamino]imidazole-4-carboxamide [RHEA:20049]
  1-(5-phospho-beta-D-ribosyl)-ATP + H2O = 1-(5-phospho-beta-D-ribosyl)-5'-AMP + diphosphate + H(+) [RHEA:22828]
  L-histidinol + 2 NAD(+) + H2O = L-histidine + 2 NADH + 3 H(+) [RHEA:20641]
Step 4 of 9: 1-(5-phosphoribosyl)-5-[(5-phosphoribosylamino)methylideneamino]imidazole-4-carboxamide isomerase (EC 5.3.1.16). Genes: LALA0_S01e15060g (A0A0C7MYL5)
  1-(5-phospho-beta-D-ribosyl)-5-[(5-phospho-beta-D-ribosylamino)methylideneamino]imidazole-4-carboxamide = 5-[(5-phospho-1-deoxy-D-ribulos-1-ylimino)methylamino]-1-(5-phospho-beta-D-ribosyl)imidazole-4-carboxamide [RHEA:15469]
Step 5 of 9: imidazole glycerol-phosphate synthase (EC 4.3.2.10); glutaminase (EC 3.5.1.2). Genes: LALA0_S13e02938g (A0A0C7MXQ2)
  5-[(5-phospho-1-deoxy-D-ribulos-1-ylimino)methylamino]-1-(5-phospho-beta-D-ribosyl)imidazole-4-carboxamide + L-glutamine = D-erythro-1-(imidazol-4-yl)glycerol 3-phosphate + 5-amino-1-(5-phospho-beta-D-ribosyl)imidazole-4-carboxamide + L-glutamate + H(+) [RHEA:24793]
  L-glutamine + H2O = L-glutamate + NH4(+) [RHEA:15889]
Step 6 of 9: imidazoleglycerol-phosphate dehydratase (EC 4.2.1.19). Genes: LALA0_S10e02300g (A0A0C7NEI7)
  D-erythro-1-(imidazol-4-yl)glycerol 3-phosphate = 3-(imidazol-4-yl)-2-oxopropyl phosphate + H2O [RHEA:11040]
Step 8 of 9: histidinol-phosphatase (EC 3.1.3.15). Genes: LALA0_S03e10396g (A0A0C7N8K2)
  L-histidinol phosphate + H2O = L-histidinol + phosphate [RHEA:14465]
